DTDP-L-rhamnose biosynthesis in Pedobacter cryotolerans

Class: Carbohydrate biosynthesis. Proteins placed by automatic annotation (unreviewed entries).

Member: dTDP-4-dehydrorhamnose 3,5-epimerase (EC 5.1.3.13). Genes: rfbC (FA045_02485, A0A4U1CBL0)
  dTDP-4-dehydro-6-deoxy-alpha-D-glucose = dTDP-4-dehydro-beta-L-rhamnose [RHEA:16969]
Member: dTDP-4-dehydrorhamnose reductase (EC 1.1.1.133). Genes: FA045_14630 (A0A4U1C055), rfbD (FA045_02490, A0A4U1CDS5)
  dTDP-beta-L-rhamnose + NADP(+) = dTDP-4-dehydro-beta-L-rhamnose + NADPH + H(+) [RHEA:21796]
